# Protein biosynthesis > translation initiation > Pre-Initiation Complex (PIC) module > eIF1 PIC assembly factor activity > assembly factor (eIF1A)

Organism: Medicago truncatula
Source: MapMan bin assignment (PLAZA 5.0)

Genes assigned to this bin (2):
- Medtr3g005520
- Medtr8g028180

Identifier: 17.4.1.1.2
Parent bin: Protein biosynthesis > translation initiation > Pre-Initiation Complex (PIC) module > eIF1 PIC assembly factor activity
